# Starch and sucrose metabolism - Apibacter sp. B2966
KEGG pathway apib00500
Organism: Apibacter sp. B2966 (Prokaryotes > Bacteria > Bacteroidota > Apibacter)
Genes are placed on KEGG's reference pathway by orthology. The organism may not use every step.
Class: Metabolism > Carbohydrate metabolism

Reactions:
  ADP-glucose => Amylose. ADP-glucose + Amylose <=> ADP + Amylose (R02421, EC 2.4.1.21). Catalysed by starch synthase: G8C43_09620.
  D-Glucose 1-phosphate => UDP-glucose. UTP + D-Glucose 1-phosphate <=> Diphosphate + UDP-glucose (R00289, EC 2.7.7.9). Catalysed by UTP--glucose-1-phosphate uridylyltransferase: galU (G8C43_00985).
  D-Glucose 1-phosphate <=> D-Glucose 6-phosphate (R08639, EC 5.4.2.2). Catalysed by phosphoglucomutase: G8C43_02285.
  D-Glucose 6-phosphate <=> D-Fructose 6-phosphate (R00771, EC 5.3.1.9). Catalysed by glucose-6-phosphate isomerase: pgi (G8C43_03725).
  Cellobiose => D-Glucose. Cellobiose + H2O <=> 2 D-Glucose (R00306, EC 3.2.1.21). Catalysed by beta-glucosidase: G8C43_03700, G8C43_06425.
  Cellodextrin => Cellobiose + D-Glucose. Cellodextrin + (n-2) H2O <=> (n-2) D-Glucose + Cellobiose (R02887, EC 3.2.1.21). Catalysed by beta-glucosidase: G8C43_03700, G8C43_06425.
  D-Fructose => D-Fructose 6-phosphate. ATP + D-Fructose <=> ADP + D-Fructose 6-phosphate (R00760, EC 2.7.1.4). Catalysed by fructokinase: G8C43_06940.
  beta-D-Glucoside => D-Glucose. beta-D-Glucoside + H2O <=> D-Glucose + ROH (R03527, EC 3.2.1.21). Catalysed by beta-glucosidase: G8C43_03700, G8C43_06425.
